Regulon: AHYPO_005534 targets
Species: Amaranthus hypochondriacus
Database: PlantRegMap
Method: promoter scan with the factor's binding motif, no further support

Genes with the motif in their promoter (621):
AHYPO_002971, AHYPO_008454, AHYPO_001745, AHYPO_019105, AHYPO_014130, AHYPO_008476, AHYPO_021044, AHYPO_010714, AHYPO_016572, AHYPO_022869, AHYPO_022043, AHYPO_001378, AHYPO_000098, AHYPO_006242, AHYPO_005049, AHYPO_011550, AHYPO_012446, AHYPO_012315, AHYPO_017793, AHYPO_014047, AHYPO_010407, AHYPO_021437, AHYPO_013942, AHYPO_020862, AHYPO_018342,
AHYPO_004795, AHYPO_020881, AHYPO_016902, AHYPO_009262, AHYPO_004984, AHYPO_009689, AHYPO_011829, AHYPO_000459, AHYPO_019963, AHYPO_022737, AHYPO_001973, AHYPO_021063, AHYPO_003614, AHYPO_015838, AHYPO_015766, AHYPO_005518, AHYPO_014484, AHYPO_016417, AHYPO_000875, AHYPO_014490, AHYPO_004960, AHYPO_011404, AHYPO_009013, AHYPO_021643, AHYPO_001783,
AHYPO_010850, AHYPO_001519, AHYPO_013830, AHYPO_021129, AHYPO_000487, AHYPO_005346, AHYPO_002617, AHYPO_014044, AHYPO_017394, AHYPO_013133, AHYPO_017071, AHYPO_012176, AHYPO_019063, AHYPO_018231, AHYPO_000762, AHYPO_007162, AHYPO_006430, AHYPO_019204, AHYPO_020940, AHYPO_021836, AHYPO_005369, AHYPO_022374, AHYPO_017466, AHYPO_005699, AHYPO_004011,
AHYPO_000980, AHYPO_012725, AHYPO_009869, AHYPO_005290, AHYPO_003753, AHYPO_021058, AHYPO_000769, AHYPO_000546, AHYPO_004000, AHYPO_006449, AHYPO_011153, AHYPO_013751, AHYPO_020696, AHYPO_001076, AHYPO_017068, AHYPO_018952, AHYPO_012650, AHYPO_017388, AHYPO_003407, AHYPO_002687, AHYPO_018191, AHYPO_021412, AHYPO_016897, AHYPO_017467, AHYPO_007492,
AHYPO_021023, AHYPO_019393, AHYPO_010165, AHYPO_019658, AHYPO_023001, AHYPO_008674, AHYPO_001612, AHYPO_014166, AHYPO_013009, AHYPO_010028, AHYPO_000596, AHYPO_021383, AHYPO_013868, AHYPO_020167, AHYPO_009259, AHYPO_007849, AHYPO_009133, AHYPO_010315, AHYPO_006591, AHYPO_020392, AHYPO_019205, AHYPO_000057, AHYPO_001766, AHYPO_022735, AHYPO_008197,
AHYPO_005465, AHYPO_019133, AHYPO_012639, AHYPO_019699, AHYPO_007835, AHYPO_022215, AHYPO_015494, AHYPO_000279, AHYPO_006352, AHYPO_010826, AHYPO_017276, AHYPO_021384, AHYPO_013005, AHYPO_016266, AHYPO_007296, AHYPO_004591, AHYPO_006257, AHYPO_009080, AHYPO_021281, AHYPO_013973, AHYPO_004266, AHYPO_016478, AHYPO_007698, AHYPO_004131, AHYPO_009648,
AHYPO_005355, AHYPO_009407, AHYPO_005944, AHYPO_001053, AHYPO_008814, AHYPO_009549, AHYPO_000569, AHYPO_020040, AHYPO_009690, AHYPO_020836, AHYPO_002929, AHYPO_018757, AHYPO_014561, AHYPO_014647, AHYPO_013558, AHYPO_000935, AHYPO_015614, AHYPO_001480, AHYPO_019326, AHYPO_010558, AHYPO_011053, AHYPO_005919, AHYPO_003894, AHYPO_016182, AHYPO_006083,
AHYPO_018417, AHYPO_019403, AHYPO_010017, AHYPO_019979, AHYPO_021524, AHYPO_021646, AHYPO_003104, AHYPO_006963, AHYPO_006399, AHYPO_015179, AHYPO_022971, AHYPO_015187, AHYPO_005524, AHYPO_000195, AHYPO_005100, AHYPO_009270, AHYPO_014499, AHYPO_018841, AHYPO_008649, AHYPO_018316, AHYPO_009836, AHYPO_012735, AHYPO_000874, AHYPO_013341, AHYPO_018221,
AHYPO_016338, AHYPO_008708, AHYPO_012677, AHYPO_005356, AHYPO_020760, AHYPO_006923, AHYPO_009158, AHYPO_016637, AHYPO_020950, AHYPO_010340, AHYPO_014748, AHYPO_016800, AHYPO_010180, AHYPO_008774, AHYPO_008794, AHYPO_006079, AHYPO_014829, AHYPO_005624, AHYPO_011085, AHYPO_015048, AHYPO_002250, AHYPO_016407, AHYPO_010440, AHYPO_020918, AHYPO_020134,
AHYPO_022693, AHYPO_007573, AHYPO_022933, AHYPO_004094, AHYPO_000779, AHYPO_001167, AHYPO_007717, AHYPO_003956, AHYPO_004826, AHYPO_013624, AHYPO_006292, AHYPO_022121, AHYPO_015826, AHYPO_004224, AHYPO_016099, AHYPO_013787, AHYPO_009753, AHYPO_010977, AHYPO_013739, AHYPO_011795, AHYPO_001756, AHYPO_014395, AHYPO_015060, AHYPO_003433, AHYPO_006389,
AHYPO_003280, AHYPO_022913, AHYPO_016863, AHYPO_019136, AHYPO_004495, AHYPO_016176, AHYPO_005315, AHYPO_016147, AHYPO_016279, AHYPO_004866, AHYPO_000367, AHYPO_015907, AHYPO_013257, AHYPO_019305, AHYPO_007274, AHYPO_001047, AHYPO_008450, AHYPO_019371, AHYPO_007692, AHYPO_019404, AHYPO_008829, AHYPO_009736, AHYPO_020914, AHYPO_020118, AHYPO_007632,
AHYPO_004831, AHYPO_013926, AHYPO_001997, AHYPO_022703, AHYPO_017626, AHYPO_022907, AHYPO_000243, AHYPO_018981, AHYPO_015284, AHYPO_004092, AHYPO_008568, AHYPO_004667, AHYPO_015787, AHYPO_000147, AHYPO_012535, AHYPO_018260, AHYPO_005475, AHYPO_010201, AHYPO_001302, AHYPO_003651, AHYPO_020362, AHYPO_011680, AHYPO_018849, AHYPO_010431, AHYPO_006419,
AHYPO_004547, AHYPO_005197, AHYPO_009626, AHYPO_002613, AHYPO_018730, AHYPO_021004, AHYPO_017418, AHYPO_002816, AHYPO_018908, AHYPO_004082, AHYPO_018101, AHYPO_000304, AHYPO_015699, AHYPO_016558, AHYPO_011955, AHYPO_017922, AHYPO_020468, AHYPO_013506, AHYPO_006897, AHYPO_008563, AHYPO_001804, AHYPO_017506, AHYPO_000692, AHYPO_016517, AHYPO_018997,
AHYPO_003491, AHYPO_017772, AHYPO_019748, AHYPO_007566, AHYPO_002848, AHYPO_022842, AHYPO_010763, AHYPO_000649, AHYPO_005836, AHYPO_022268, AHYPO_000563, AHYPO_007926, AHYPO_018251, AHYPO_007827, AHYPO_007755, AHYPO_017811, AHYPO_000805, AHYPO_000740, AHYPO_022833, AHYPO_017899, AHYPO_010560, AHYPO_010891, AHYPO_013145, AHYPO_003976, AHYPO_018882,
AHYPO_013057, AHYPO_003409, AHYPO_013285, AHYPO_005087, AHYPO_016489, AHYPO_003285, AHYPO_019463, AHYPO_010757, AHYPO_002761, AHYPO_014951, AHYPO_019085, AHYPO_011528, AHYPO_008495, AHYPO_018968, AHYPO_002273, AHYPO_020236, AHYPO_018662, AHYPO_018766, AHYPO_001903, AHYPO_015185, AHYPO_017983, AHYPO_006390, AHYPO_020671, AHYPO_010339, AHYPO_009858,
AHYPO_020863, AHYPO_019009, AHYPO_006411, AHYPO_021116, AHYPO_005368, AHYPO_005029, AHYPO_017167, AHYPO_006847, AHYPO_011914, AHYPO_006174, AHYPO_012079, AHYPO_000631, AHYPO_016664, AHYPO_009918, AHYPO_011808, AHYPO_008973, AHYPO_021574, AHYPO_006656, AHYPO_007468, AHYPO_018496, AHYPO_020195, AHYPO_018400, AHYPO_001258, AHYPO_007671, AHYPO_009065,
AHYPO_001919, AHYPO_007558, AHYPO_001911, AHYPO_016170, AHYPO_007986, AHYPO_008773, AHYPO_016255, AHYPO_003891, AHYPO_007462, AHYPO_003224, AHYPO_007208, AHYPO_005412, AHYPO_010765, AHYPO_001131, AHYPO_020704, AHYPO_011546, AHYPO_004315, AHYPO_012191, AHYPO_004875, AHYPO_009841, AHYPO_013236, AHYPO_009647, AHYPO_015404, AHYPO_010886, AHYPO_002830,
AHYPO_006170, AHYPO_006303, AHYPO_005365, AHYPO_011821, AHYPO_018810, AHYPO_004115, AHYPO_019474, AHYPO_010265, AHYPO_002831, AHYPO_019226, AHYPO_014949, AHYPO_008569, AHYPO_011007, AHYPO_022123, AHYPO_017702, AHYPO_017956, AHYPO_013134, AHYPO_011798, AHYPO_001972, AHYPO_006066, AHYPO_013140, AHYPO_004001, AHYPO_012844, AHYPO_017411, AHYPO_008426,
AHYPO_011020, AHYPO_018479, AHYPO_007629, AHYPO_022166, AHYPO_018504, AHYPO_015050, AHYPO_021032, AHYPO_011046, AHYPO_008417, AHYPO_020072, AHYPO_020341, AHYPO_012922, AHYPO_006414, AHYPO_018631, AHYPO_005357, AHYPO_021029, AHYPO_018032, AHYPO_019550, AHYPO_005488, AHYPO_003328, AHYPO_001357, AHYPO_016955, AHYPO_015846, AHYPO_017186, AHYPO_013757,
AHYPO_010263, AHYPO_002431, AHYPO_000095, AHYPO_003710, AHYPO_001050, AHYPO_007225, AHYPO_020084, AHYPO_008054, AHYPO_011904, AHYPO_020716, AHYPO_006629, AHYPO_011058, AHYPO_006641, AHYPO_009090, AHYPO_008683, AHYPO_008293, AHYPO_007465, AHYPO_009181, AHYPO_002850, AHYPO_006872, AHYPO_005018, AHYPO_006311, AHYPO_014937, AHYPO_020659, AHYPO_014516,
AHYPO_006669, AHYPO_014045, AHYPO_002579, AHYPO_013101, AHYPO_011997, AHYPO_007097, AHYPO_001069, AHYPO_005438, AHYPO_021173, AHYPO_020711, AHYPO_014736, AHYPO_015665, AHYPO_013924, AHYPO_000541, AHYPO_017992, AHYPO_010820, AHYPO_010326, AHYPO_003731, AHYPO_005084, AHYPO_016194, AHYPO_003958, AHYPO_011635, AHYPO_013246, AHYPO_008016, AHYPO_008945,
AHYPO_008959, AHYPO_007311, AHYPO_010598, AHYPO_011883, AHYPO_018073, AHYPO_016867, AHYPO_019005, AHYPO_003283, AHYPO_016746, AHYPO_001565, AHYPO_006808, AHYPO_017781, AHYPO_009448, AHYPO_005132, AHYPO_012138, AHYPO_003959, AHYPO_012400, AHYPO_019952, AHYPO_018840, AHYPO_020486, AHYPO_014784, AHYPO_009087, AHYPO_021296, AHYPO_021722, AHYPO_010123,
AHYPO_022904, AHYPO_016823, AHYPO_006937, AHYPO_007287, AHYPO_003734, AHYPO_012736, AHYPO_013516, AHYPO_019034, AHYPO_002296, AHYPO_017934, AHYPO_015081, AHYPO_022427, AHYPO_016403, AHYPO_021256, AHYPO_002079, AHYPO_001487, AHYPO_002179, AHYPO_014670, AHYPO_015818, AHYPO_012012, AHYPO_016676, AHYPO_002231, AHYPO_017733, AHYPO_016886, AHYPO_004860,
AHYPO_002178, AHYPO_016570, AHYPO_018521, AHYPO_008537, AHYPO_015422, AHYPO_005827, AHYPO_001289, AHYPO_019444, AHYPO_016822, AHYPO_013520, AHYPO_012054, AHYPO_017543, AHYPO_022912, AHYPO_000374, AHYPO_005069, AHYPO_020124, AHYPO_001974, AHYPO_002321, AHYPO_014572, AHYPO_013908, AHYPO_001806, AHYPO_013578, AHYPO_001725, AHYPO_020117, AHYPO_009299,
AHYPO_018536, AHYPO_002638, AHYPO_016277, AHYPO_008159, AHYPO_023020, AHYPO_012695, AHYPO_004137, AHYPO_022450, AHYPO_022579, AHYPO_000055, AHYPO_010995, AHYPO_018136, AHYPO_003139, AHYPO_017766, AHYPO_011585, AHYPO_014537, AHYPO_011765, AHYPO_011225, AHYPO_010727, AHYPO_018009, AHYPO_011700
